Nucleotide excision repair - Pampinifervens florentissimum
KEGG pathway pflo03420
Organism: Pampinifervens florentissimum (Prokaryotes > Bacteria > Aquificota > Pampinifervens)
Genes are placed on KEGG's reference pathway by orthology. The organism may not use every step.
Only part of this genome's gene assignments is listed here.
Class: Genetic Information Processing > Replication and repair

Genes:
  uvrB (G3M65_03760): excinuclease ABC subunit B [K03702]
